DTTP biosynthesis in Mycobacteroides franklinii

Class: Pyrimidine metabolism. Proteins placed by automatic annotation (unreviewed entries).

Member: thymidylate synthase (EC 2.1.1.45). Genes: thyA (CCUG63697_03833, A0A4R8R7U8)
  dUMP + (6R)-5,10-methylene-5,6,7,8-tetrahydrofolate = 7,8-dihydrofolate + dTMP [RHEA:12104]
Member: thymidylate synthase (FAD) (EC 2.1.1.148). Genes: thyX (CCUG63697_03828, A0A4R8QZN6)
  dUMP + (6R)-5,10-methylene-5,6,7,8-tetrahydrofolate + NADPH + H(+) = dTMP + (6S)-5,6,7,8-tetrahydrofolate + NADP(+) [RHEA:29043]
